Pathway: Dioxin degradation - Nonomuraea fuscirosea
KEGG pathway nfs00621
Organism: Nonomuraea fuscirosea (Prokaryotes > Bacteria > Actinomycetota > Nonomuraea)
Genes are placed on KEGG's reference pathway by orthology. The organism may not use every step.
Class: Metabolism > Xenobiotics biodegradation and metabolism

Dioxins and dioxin-like compounds, including PCDDs, PCDFs and PCBs, are persistent organic pollutants (POPs) that are resistant to environmental degradation. However, POPs can be degraded by certain microorganisms with acquisition of a novel set of enzymes, such as biphenyl degradation by Paraburkholderia xenovorans LB400 involving four novel enzymes encoded in operon-like structures. DDT, another POP, and carbazol are also known to be degraded in similar pathways.

## Reactions
2-Hydroxy-2,4-pentadienoate => 4-Hydroxy-2-oxopentanoate. 2-Hydroxy-2,4-pentadienoate + H2O <=> 4-Hydroxy-2-oxopentanoate (R02601, EC 4.2.1.80). Catalysed by 2-keto-4-pentenoate hydratase: OIE67_45800.
4-Hydroxy-2-oxopentanoate => Pyruvate + Acetaldehyde. Acetaldehyde + Pyruvate <=> 4-Hydroxy-2-oxopentanoate (R00750, EC 4.1.3.39). Catalysed by 4-hydroxy 2-oxovalerate aldolase: dmpG (OIE67_46790).
Acetaldehyde => Acetyl-CoA. Acetaldehyde + CoA + NAD+ <=> Acetyl-CoA + NADH + H+ (R00228, EC 1.2.1.10). Catalysed by acetaldehyde dehydrogenase: OIE67_46785.
2-Hydroxymuconate <=> gamma-Oxalocrotonate (R03966, EC 5.3.2.6). Catalysed by 4-oxalocrotonate tautomerase: OIE67_21830.

## Compounds on the reference map, across all species
Pyruvate; Acetyl-CoA; Acetaldehyde; Catechol; Anthranilate; Benzoate; 2-Hydroxy-2,4-pentadienoate; Salicylate; 2-Hydroxy-6-oxo-6-phenylhexa-2,4-dienoate; 4-Chlorobenzoate; 2-Hydroxymuconate; Biphenyl-2,3-diol; 4-Chlorophenylacetate; gamma-Oxalocrotonate; 2,2',3-Trihydroxybiphenyl; 4-Hydroxy-2-oxopentanoate; 1,1-Dichloro-2,2-bis(4-chlorophenyl)ethylene; DDT; 4-Chlorobiphenyl; cis-2,3-Dihydro-2,3-dihydroxy-4'-chlorobiphenyl; 2,3-Dihydroxy-4'-chlorobiphenyl; 2-Hydroxy-6-oxo-6-(4'-chlorophenyl)-hexa-2,4-dienoate; Biphenyl; cis-2,3-Dihydro-2,3-dihydroxybiphenyl; 1,1-Dichloro-2-(dihydroxy-4'-chlorophenyl)-2-(4'-chlorophenyl)ethylene; 6-Oxo-2-hydroxy-7-(4'-chlorophenyl)-3,8,8-trichloroocta-2E,4E,7E-trienoate; 2-(4'-Chlorophenyl)-3,3-dichloropropenoate; 2,3,7,8-Tetrachlorodibenzodioxin; Dibenzofuran; 2-Hydroxy-6-oxo-6-(2-hydroxyphenyl)-hexa-2,4-dienoate; Dibenzo-p-dioxin; 2,2',3-Trihydroxydiphenylether; 2-Hydroxy-6-oxo-6-(2-hydroxyphenoxy)-hexa-2,4-dienoate; Carbazole; 2'-Aminobiphenyl-2,3-diol; 2-Hydroxy-6-oxo-(2'-aminophenyl)-hexa-2,4-dienoate; 3,4,3',4'-Tetrachlorobiphenyl; 2-Hydroxy-3-chloropenta-2,4-dienoate; 3,3',4,4',5-Pentachlorobiphenyl; 1,2,3,7,8-Pentachlorodibenzodioxin; 1,2,3,4,7,8-Hexachlorodibenzodioxin; 1,2,3,6,7,8-Hexachlorodibenzodioxin; 1,2,3,7,8,9-Hexachlorodibenzodioxin; 1,2,3,4,6,7,8-Heptachlorodibenzodioxin; 2,3,7,8-Tetrachlorodibenzofuran; 1,2,3,7,8-Pentachlorodibenzofuran; 2,3,4,7,8-Pentachlorodibenzofuran; 1,2,3,4,7,8-Hexachlorodibenzofuran; 1,2,3,7,8,9-Hexachlorodibenzofuran; 1,2,3,6,7,8-Hexachlorodibenzofuran; 2,3,4,6,7,8-Hexachlorodibenzofuran; 1,2,3,4,6,7,8-Heptachlorodibenzofuran; 1,2,3,4,7,8,9-Heptachlorodibenzofuran; 1,2,3,4,6,7,8,9-Octachlorodibenzofuran; 3,4,4',5-Tetrachlorobiphenyl; 3,4,5,3',4',5'-Hexachlorobiphenyl; 2,3,4,3',4'-Pentachlorobiphenyl; 2,3,4,4',5-Pentachlorobiphenyl; 2,3',4,4',5-Pentachlorobiphenyl; 2,3',4,4',5'-Pentachlorobiphenyl; 2,3,3',4,4',5-Hexachlorobiphenyl; 2,3,3',4,4',5'-Hexachlorobiphenyl; 2,3',4,4',5,5'-Hexachlorobiphenyl; 2,3,3',4,4',5,5'-Heptachlorobiphenyl; 1,2,3,4,6,7,8,9-Octachlorodibenzo-p-dioxin; cis-3-[2,2-Dichloro-1-(4-chlorophenyl)vinyl]-6-chlorocyclohexa-3,5-diene-1,2-diol

## Related pathways
Citrate cycle (TCA cycle); Tyrosine metabolism; Benzoate degradation; Fluorobenzoate degradation; Pyruvate metabolism; Aminobenzoate degradation
